# PGSC0003DMG400009245 targets

Organism: Solanum tuberosum
Source: PlantRegMap
Method: promoter scan with the factor's binding motif, no further support

Genes with the motif in their promoter (314):
PGSC0003DMG400042413, PGSC0003DMG400021443, PGSC0003DMG400045493, PGSC0003DMG400017513, PGSC0003DMG400023520, PGSC0003DMG400035989, PGSC0003DMG400017421, PGSC0003DMG400047346, PGSC0003DMG400011754, PGSC0003DMG400025856, PGSC0003DMG400029576, PGSC0003DMG400042225, PGSC0003DMG400028972, PGSC0003DMG402021193, PGSC0003DMG400038172, PGSC0003DMG400009521, PGSC0003DMG400035239, PGSC0003DMG400039761, PGSC0003DMG400045619, PGSC0003DMG400034723, PGSC0003DMG400029979, PGSC0003DMG400021640, PGSC0003DMG400029294, PGSC0003DMG400004306, PGSC0003DMG400030454,
PGSC0003DMG400021200, PGSC0003DMG400034692, PGSC0003DMG401015876, PGSC0003DMG400039815, PGSC0003DMG400011101, PGSC0003DMG402016246, PGSC0003DMG400029006, PGSC0003DMG400027750, PGSC0003DMG400002956, PGSC0003DMG400045453, PGSC0003DMG400012868, PGSC0003DMG400028067, PGSC0003DMG400044558, PGSC0003DMG400030358, PGSC0003DMG400014534, PGSC0003DMG400030368, PGSC0003DMG400044317, PGSC0003DMG400045303, PGSC0003DMG400043305, PGSC0003DMG400008511, PGSC0003DMG400003604, PGSC0003DMG400022562, PGSC0003DMG400022189, PGSC0003DMG400045915, PGSC0003DMG400019237,
PGSC0003DMG400014453, PGSC0003DMG400025718, PGSC0003DMG400010293, PGSC0003DMG400006860, PGSC0003DMG401024548, PGSC0003DMG400041782, PGSC0003DMG400040219, PGSC0003DMG400004046, PGSC0003DMG400006864, PGSC0003DMG400041454, PGSC0003DMG400023889, PGSC0003DMG400024633, PGSC0003DMG401014396, PGSC0003DMG400045160, PGSC0003DMG400034829, PGSC0003DMG400030069, PGSC0003DMG400028674, PGSC0003DMG400047058, PGSC0003DMG400045766, PGSC0003DMG400018227, PGSC0003DMG400035760, PGSC0003DMG400022155, PGSC0003DMG400003561, PGSC0003DMG400004554, PGSC0003DMG400042450,
PGSC0003DMG400000998, PGSC0003DMG400012049, PGSC0003DMG400009219, PGSC0003DMG400020513, PGSC0003DMG400020007, PGSC0003DMG400023971, PGSC0003DMG400008420, PGSC0003DMG402018444, PGSC0003DMG400040574, PGSC0003DMG400023404, PGSC0003DMG400022527, PGSC0003DMG400015029, PGSC0003DMG400022225, PGSC0003DMG400016573, PGSC0003DMG400004515, PGSC0003DMG400009680, PGSC0003DMG401026974, PGSC0003DMG400002107, PGSC0003DMG400010570, PGSC0003DMG400028618, PGSC0003DMG400035581, PGSC0003DMG400024127, PGSC0003DMG400035041, PGSC0003DMG400013100, PGSC0003DMG400038345,
PGSC0003DMG400045289, PGSC0003DMG400009565, PGSC0003DMG400001118, PGSC0003DMG400000578, PGSC0003DMG400034705, PGSC0003DMG400019211, PGSC0003DMG400011575, PGSC0003DMG400010495, PGSC0003DMG400038431, PGSC0003DMG400046739, PGSC0003DMG400035558, PGSC0003DMG400041218, PGSC0003DMG401005949, PGSC0003DMG400001900, PGSC0003DMG400046436, PGSC0003DMG400043830, PGSC0003DMG400030892, PGSC0003DMG400027581, PGSC0003DMG400038703, PGSC0003DMG400027349, PGSC0003DMG400027143, PGSC0003DMG400022270, PGSC0003DMG400034543, PGSC0003DMG400008013, PGSC0003DMG400039824,
PGSC0003DMG400034802, PGSC0003DMG400010854, PGSC0003DMG400017116, PGSC0003DMG400021496, PGSC0003DMG400002256, PGSC0003DMG400044461, PGSC0003DMG400031042, PGSC0003DMG400007555, PGSC0003DMG400044501, PGSC0003DMG400019384, PGSC0003DMG400003905, PGSC0003DMG400040193, PGSC0003DMG400038003, PGSC0003DMG400027259, PGSC0003DMG400011644, PGSC0003DMG400028094, PGSC0003DMG400028063, PGSC0003DMG400036100, PGSC0003DMG400024823, PGSC0003DMG401007391, PGSC0003DMG400046467, PGSC0003DMG401009684, PGSC0003DMG400040700, PGSC0003DMG401032194, PGSC0003DMG400001007,
PGSC0003DMG400001713, PGSC0003DMG400002312, PGSC0003DMG402006926, PGSC0003DMG400039471, PGSC0003DMG400000050, PGSC0003DMG400041737, PGSC0003DMG400037961, PGSC0003DMG400036370, PGSC0003DMG400024600, PGSC0003DMG400027030, PGSC0003DMG400035134, PGSC0003DMG400014159, PGSC0003DMG400039044, PGSC0003DMG400016844, PGSC0003DMG400003611, PGSC0003DMG400035968, PGSC0003DMG401024607, PGSC0003DMG400019241, PGSC0003DMG401000617, PGSC0003DMG400016821, PGSC0003DMG400031761, PGSC0003DMG400003082, PGSC0003DMG401033888, PGSC0003DMG400013191, PGSC0003DMG400031834,
PGSC0003DMG400042529, PGSC0003DMG400029149, PGSC0003DMG400037122, PGSC0003DMG400036988, PGSC0003DMG400035190, PGSC0003DMG400034804, PGSC0003DMG400008351, PGSC0003DMG400018747, PGSC0003DMG400042283, TD, PGSC0003DMG400018448, PGSC0003DMG400035137, PGSC0003DMG400035741, PGSC0003DMG400037049, PGSC0003DMG400028412, PGSC0003DMG400009877, PGSC0003DMG400044118, PGSC0003DMG400037723, PGSC0003DMG400044899, PGSC0003DMG400020209, PGSC0003DMG400021605, PGSC0003DMG400002042, PGSC0003DMG400037283, PGSC0003DMG400040756, PGSC0003DMG400004573,
PGSC0003DMG400042713, PGSC0003DMG400010315, PGSC0003DMG401000346, PGSC0003DMG400039350, PGSC0003DMG400032190, PGSC0003DMG400037774, PGSC0003DMG400041908, PGSC0003DMG400037118, PGSC0003DMG400045926, PGSC0003DMG400028033, PGSC0003DMG400022512, PGSC0003DMG400022659, PGSC0003DMG400008410, PGSC0003DMG400008672, PGSC0003DMG400020999, PGSC0003DMG400040508, PGSC0003DMG400039759, PGSC0003DMG400031127, PGSC0003DMG400014420, PGSC0003DMG400032130, PGSC0003DMG400034401, PGSC0003DMG400000935, PGSC0003DMG400036455, PGSC0003DMG400047265, PGSC0003DMG400044799,
PGSC0003DMG400012680, PGSC0003DMG400040149, PGSC0003DMG400026308, PGSC0003DMG400045953, PGSC0003DMG400045662, PGSC0003DMG400016585, PGSC0003DMG400039202, PGSC0003DMG400018987, PGSC0003DMG400010892, PGSC0003DMG400040810, PGSC0003DMG400042363, PGSC0003DMG400008189, PGSC0003DMG400024483, PGSC0003DMG400033903, PGSC0003DMG400010791, PGSC0003DMG400005005, PGSC0003DMG402021841, PGSC0003DMG400003746, PGSC0003DMG400037915, PGSC0003DMG400009155, PGSC0003DMG400044818, PGSC0003DMG400011218, PGSC0003DMG400036199, PGSC0003DMG400003936, PGSC0003DMG400034670,
PGSC0003DMG400022742, PGSC0003DMG400028530, PGSC0003DMG401023121, PGSC0003DMG400017009, PGSC0003DMG401020668, PGSC0003DMG400018420, PGSC0003DMG400010115, PGSC0003DMG400035689, PGSC0003DMG400014051, PGSC0003DMG400036139, PGSC0003DMG400036246, PGSC0003DMG400013259, PGSC0003DMG400035750, PGSC0003DMG400040743, PGSC0003DMG400039791, PGSC0003DMG400042267, PGSC0003DMG400015914, PGSC0003DMG400001477, PGSC0003DMG400010660, PGSC0003DMG400018350, PGSC0003DMG400029848, PGSC0003DMG400031339, PGSC0003DMG400034747, PGSC0003DMG400015808, PGSC0003DMG400027000,
PGSC0003DMG400004688, PGSC0003DMG400031778, PGSC0003DMG400038893, PGSC0003DMG400046208, PGSC0003DMG400022655, PGSC0003DMG400000565, PGSC0003DMG400016055, PGSC0003DMG400004781, PGSC0003DMG400006312, PGSC0003DMG400003528, PGSC0003DMG400004715, PGSC0003DMG400025814, PGSC0003DMG400028916, PGSC0003DMG400044497, PGSC0003DMG400038362, PGSC0003DMG400044112, PGSC0003DMG400009105, PGSC0003DMG400006925, PGSC0003DMG400045477, PGSC0003DMG400035109, PGSC0003DMG400011827, PGSC0003DMG400013439, PGSC0003DMG400013359, PGSC0003DMG400026415, PGSC0003DMG400026586,
PGSC0003DMG400004123, PGSC0003DMG400009714, PGSC0003DMG400023671, PGSC0003DMG400038151, PGSC0003DMG400036451, PGSC0003DMG400003523, PGSC0003DMG400003431, PGSC0003DMG400039967, PGSC0003DMG400041520, PGSC0003DMG400039758, PGSC0003DMG400003882, PGSC0003DMG400027635, PGSC0003DMG400025821, PGSC0003DMG400020756
